Organism: Vitrella brassicaformis. Proteins placed by automatic annotation (unreviewed entries).

Member: gluconokinase (EC 2.7.1.12). Genes: Vbra_5447 (A0A0G4EWY4)
  D-gluconate + ATP = 6-phospho-D-gluconate + ADP + H(+) [RHEA:19433]

Pathway: D-gluconate degradation (carbohydrate acid metabolism) in Vitrella brassicaformis.
